O-Antigen nucleotide sugar biosynthesis - Buchnera aphidicola F009 (Myzus persicae)
KEGG pathway bapf00541
Organism: Buchnera aphidicola F009 (Myzus persicae) (Prokaryotes > Bacteria > Enterobacteria > Buchnera)
Projected from a reference pathway through KEGG orthologs, so not all of it need apply to this organism.
Class: Metabolism > Glycan biosynthesis and metabolism

Reactions:
Sedoheptulose 7-phosphate <=> D-glycero-beta-D-manno-Heptose 7-phosphate (R05645, EC 5.3.1.28). Catalysed by D-sedoheptulose 7-phosphate isomerase: gmha (BUMPF009_CDS00346).
Sedoheptulose 7-phosphate <=> D-glycero-alpha-D-manno-Heptose 7-phosphate (R09769, EC 5.3.1.28). Catalysed by D-sedoheptulose 7-phosphate isomerase: gmha.
N-Acetyl-alpha-D-glucosamine 1-phosphate => UDP-N-acetyl-alpha-D-glucosamine. UTP + N-Acetyl-alpha-D-glucosamine 1-phosphate <=> Diphosphate + UDP-N-acetyl-alpha-D-glucosamine (R00416, EC 2.7.7.23). Catalysed by bifunctional UDP-N-acetylglucosamine pyrophosphorylase / glucosamine-1-phosphate N-acetyltransferase: glmu (BUMPF009_CDS00559).
